2-deoxy-D-ribose 1-phosphate degradation in Corynebacterium terpenotabidum Y-11

Class: Carbohydrate degradation. Proteins placed by automatic annotation (unreviewed entries).

Sub-pathway: D-glyceraldehyde 3-phosphate and acetaldehyde from 2-deoxy-alpha-D-ribose 1-phosphate
Step 2 of 2: deoxyribose-phosphate aldolase (EC 4.1.2.4). Genes: deoC (A606_10215, S4XEW4)
  2-deoxy-D-ribose 5-phosphate = D-glyceraldehyde 3-phosphate + acetaldehyde [RHEA:12821]
